L-lysine degradation via saccharopine pathway in Roseovarius litoreus

Class: Amino-acid degradation. Proteins placed by automatic annotation (unreviewed entries).

Sub-pathway: glutaryl-CoA from L-lysine
Step 6 of 6: dihydrolipoyllysine-residue succinyltransferase (EC 2.3.1.61). Genes: SAMN05443432_101585 (A0A1M7AUT7)
  N(6)-[(R)-dihydrolipoyl]-L-lysyl-[protein] + succinyl-CoA = N(6)-[(R)-S(8)-succinyldihydrolipoyl]-L-lysyl-[protein] + CoA [RHEA:15213]
